Galactose metabolism - Bacillus subtilis subsp. subtilis 168
KEGG pathway bsu00052
Organism: Bacillus subtilis subsp. subtilis 168 (Prokaryotes > Bacteria > Bacilli > Bacillus)
Class: Metabolism > Carbohydrate metabolism

Galactose degradation, Leloir pathway, galactose => alpha-D-glucose-1P (module M00632, complete in this genome):
1. D-Galactose <=> alpha-D-Galactose (R10619, EC 5.1.3.3). Catalysed by aldose 1-epimerase: yoxA (BSU18360).
2. alpha-D-Galactose => alpha-D-Galactose 1-phosphate. ATP + alpha-D-Galactose <=> ADP + alpha-D-Galactose 1-phosphate (R01092, EC 2.7.1.6). Catalysed by galactokinase: galK (BSU38200).
3. alpha-D-Galactose 1-phosphate + UDP-glucose <=> UDP-alpha-D-galactose + D-Glucose 1-phosphate. UDP-glucose + alpha-D-Galactose 1-phosphate <=> D-Glucose 1-phosphate + UDP-alpha-D-galactose (R00955, EC 2.7.7.12). Catalysed by UDPglucose--hexose-1-phosphate uridylyltransferase: galT (BSU38190).
4. UDP-alpha-D-galactose <=> UDP-glucose. UDP-glucose <=> UDP-alpha-D-galactose (R00291, EC 5.1.3.2). Catalysed by UDP-glucose 4-epimerase: galE (BSU38860).

Further reactions:
  D-Tagatose 6-phosphate <=> D-Tagatose 1,6-bisphosphate. D-Tagatose 6-phosphate + ATP <=> D-Tagatose 1,6-bisphosphate + ADP (R03236, EC 2.7.1.11). Catalysed by 6-phosphofructokinase 1: pfkA (BSU29190).
  D-Tagatose 6-phosphate <=> D-Tagatose 1,6-bisphosphate. CTP + D-Tagatose 6-phosphate <=> CDP + D-Tagatose 1,6-bisphosphate (R03237, EC 2.7.1.11). Catalysed by 6-phosphofructokinase 1: pfkA.
  D-Tagatose 6-phosphate <=> D-Tagatose 1,6-bisphosphate. UTP + D-Tagatose 6-phosphate <=> UDP + D-Tagatose 1,6-bisphosphate (R03238, EC 2.7.1.11). Catalysed by 6-phosphofructokinase 1: pfkA.
  D-Tagatose 6-phosphate <=> D-Tagatose 1,6-bisphosphate. ITP + D-Tagatose 6-phosphate <=> IDP + D-Tagatose 1,6-bisphosphate (R03239, EC 2.7.1.11). Catalysed by 6-phosphofructokinase 1: pfkA.
  D-Galactose <=> D-Tagatose (R13545, EC 5.3.1.4). Catalysed by L-arabinose isomerase: araA (BSU28800).
  Lactose => alpha-D-Glucose + D-Galactose. Lactose + H2O <=> alpha-D-Glucose + D-Galactose (R01678, EC 3.2.1.23). Catalysed by beta-galactosidase: yesZ (BSU07080).
  alpha-D-Glucose <=> alpha-D-Glucose 6-phosphate. ATP + alpha-D-Glucose <=> ADP + alpha-D-Glucose 6-phosphate (R01786, EC 2.7.1.2). Catalysed by glucokinase: glcK (BSU24850).
  Galactan => D-Galactose. Galactan + H2O <=> D-Galactose + Galactan (R01105, EC 3.2.1.23). Catalysed by beta-galactosidase: yesZ; beta-galactosidase: ganA (BSU34130).
  alpha-D-Galactosyl-(1->3)-1D-myo-inositol <=> D-Galactose + myo-Inositol. alpha-D-Galactosyl-(1->3)-1D-myo-inositol + H2O <=> myo-Inositol + D-Galactose (R01194, EC 3.2.1.22). Catalysed by alpha-galactosidase: melA (BSU30300).
  Raffinose => Sucrose. Raffinose + H2O <=> D-Galactose + Sucrose (R01103, EC 3.2.1.22). Catalysed by alpha-galactosidase: melA.
  Sucrose => D-Glucose + D-Fructose. Sucrose + H2O <=> D-Fructose + D-Glucose (R00801, EC 3.2.1.10, 3.2.1.20, 3.2.1.26). Catalysed by oligo-1,6-glucosidase: ycdG (BSU02840), malL (BSU34560); alpha-glucosidase: yugT (BSU31290); beta-fructofuranosidase: sacA (BSU38040).
  Raffinose => Melibiose. Raffinose + H2O <=> Melibiose + D-Fructose (R02410, EC 3.2.1.26). Catalysed by beta-fructofuranosidase: sacA.
  Melibiose => D-Galactose + D-Glucose. Melibiose + H2O <=> D-Galactose + D-Glucose (R01101, EC 3.2.1.22). Catalysed by alpha-galactosidase: melA.
  Stachyose => D-Galactose + Raffinose. Stachyose + H2O <=> Raffinose + D-Galactose (R03634, EC 3.2.1.22). Catalysed by alpha-galactosidase: melA.
  Stachyose => D-Gal alpha 1->6D-Gal alpha 1->6D-Glucose. Stachyose + H2O <=> D-Gal alpha 1->6D-Gal alpha 1->6D-Glucose + D-Fructose (R03635, EC 3.2.1.26). Catalysed by beta-fructofuranosidase: sacA.
  D-Gal alpha 1->6D-Gal alpha 1->6D-Glucose => Melibiose + D-Galactose. D-Gal alpha 1->6D-Gal alpha 1->6D-Glucose + H2O <=> D-Galactose + Melibiose (R05549, EC 3.2.1.22). Catalysed by alpha-galactosidase: melA.
  D-Glucose 1-phosphate <=> UDP-glucose. UTP + D-Glucose 1-phosphate <=> Diphosphate + UDP-glucose (R00289, EC 2.7.7.9). Catalysed by UTP--glucose-1-phosphate uridylyltransferase: yngB (BSU18180), ytdA (BSU30850), gtaB (BSU35670).
  D-Glucose 1-phosphate <=> alpha-D-Glucose 6-phosphate (R00959, EC 5.4.2.2). Catalysed by phosphoglucomutase: pgcA (BSU09310).
  3-beta-D-Galactosyl-sn-glycerol <=> Glycerol + D-Galactose. 3-beta-D-Galactosyl-sn-glycerol + H2O <=> D-Galactose + Glycerol (R01104, EC 3.2.1.22). Catalysed by alpha-galactosidase: melA.
  Epimelibiose <=> D-Mannose + D-Galactose. Epimelibiose + H2O <=> D-Mannose + D-Galactose (R01329, EC 3.2.1.22). Catalysed by alpha-galactosidase: melA.
  Melibiitol <=> D-Sorbitol + D-Galactose. Melibiitol + H2O <=> D-Sorbitol + D-Galactose (R02926, EC 3.2.1.22). Catalysed by alpha-galactosidase: melA.

Compounds on the reference map, across all species:
UDP-glucose; D-Glucose; UDP-alpha-D-galactose; D-Fructose 6-phosphate; Sucrose; D-Fructose; D-Glucose 1-phosphate; Glycerone phosphate; Glycerol; D-Glyceraldehyde 3-phosphate; D-Galactose; myo-Inositol; D-Mannose; Lactose; alpha-D-Glucose; alpha-D-Galactose 1-phosphate; Raffinose; D-Glyceraldehyde; alpha-D-Glucose 6-phosphate; D-Sorbitol; D-Tagatose; D-Galactonate; alpha-D-Galactose; D-Tagatose 6-phosphate; D-Galactose 6-phosphate; N-Acetyl-D-galactosamine; 2-Dehydro-3-deoxy-D-galactonate; alpha-D-Galactosyl-(1->3)-1D-myo-inositol; 2-Dehydro-3-deoxy-6-phospho-D-galactonate; Stachyose; Galactitol; D-Galactosamine; D-Galactono-1,5-lactone; D-Galactono-1,4-lactone; UDP-alpha-D-galactofuranose; D-Tagatose 1,6-bisphosphate; Lactose 6'-phosphate; Melibiitol; Epimelibiose; 3-beta-D-Galactosyl-sn-glycerol; Melibiose; D-Gal alpha 1->6D-Gal alpha 1->6D-Glucose; Galactan; Galactitol 1-phosphate; N-Acetyl-D-galactosamine 6-phosphate; D-Galactosamine 6-phosphate

Modules complete in this genome:
  Galactose degradation, Leloir pathway, galactose => alpha-D-glucose-1P (M00632)
  UDP-Gal biosynthesis, Gal => UDP-Gal (M00554)

Related pathways:
  Glycolysis / Gluconeogenesis; Pentose phosphate pathway; Pentose and glucuronate interconversions; Fructose and mannose metabolism; Amino sugar and nucleotide sugar metabolism
